Fatty acid biosynthesis in Clostridium ljungdahlii (strain ATCC 55383 / DSM 13528 / PETC)
Subsystem of Path2Models BMID000000141971, a genome-scale metabolic model of Clostridium ljungdahlii (strain ATCC 55383 / DSM 13528 / PETC). It holds 43 reactions and 12 genes.
The model assigns no subsystems; reactions are grouped by the KEGG pathway of their KEGG reaction, so a group may be only a fragment of its pathway. Arrows are two-way because the pipeline did not curate directions.

1. Hexadecanoyl-[acyl-carrier protein]:malonyl-CoA C-acyltransferase(decarboxylating, oxoacyl- and enoyl-reducing), EC 1.3.1.9, 2.3.1.86
   H(+) + NADH(2-) + trans-Hexadec-2-enoyl-[acp] ⇌ NAD(+) + palmitoyl-[acyl-carrier protein]  (intracellular)
   Genes: CLJU_c42180

2. R07762, EC 2.3.1.179, 2.3.1.199, 2.3.1.41
   CO(2) + 3-Oxostearoyl-[acp] + holo-[acyl-carrier protein] ⇌ carboxyacetyl-[acyl-carrier protein] + palmitoyl-[acyl-carrier protein]  (intracellular)
   Genes: CLJU_c42150

3. Hexadecanoyl-[acyl-carrier protein:malonyl-CoA C-acyltransferase(decarboxylating, oxoacyl- and enoyl-reducing and thioester-hydrolysing), EC 1.3.1.10, 2.3.1.85
   H(+) + trans-Hexadec-2-enoyl-[acp] + NADPH ⇌ NADP(+) + palmitoyl-[acyl-carrier protein]  (intracellular)
   Genes: CLJU_c42180

4. R07763, EC 1.1.1.100
   H(+) + 3-Oxostearoyl-[acp] + NADPH ⇌ 3-Hydroxyoctadecanoyl-[acp] + NADP(+)  (intracellular)
   Genes: CLJU_c29220 or CLJU_c34940 or CLJU_c42160

5. R07764, EC 4.2.1.134
   H2O + (2E)-Octadecenoyl-[acp] ⇌ 3-Hydroxyoctadecanoyl-[acp]  (intracellular)
   Genes: CLJU_c42130

6. (3R)-3-Hydroxypalmitoyl-[acyl-carrier-protein]:NADP+ oxidoreductase, EC 1.1.1.100, 2.3.1.85, 2.3.1.86
   H(+) + 3-oxopalmitoyl-[acyl-carrier protein] + NADPH ⇌ (3R)-3-Hydroxypalmitoyl-[acyl-carrier protein] + NADP(+)  (intracellular)
   Genes: CLJU_c29220 or CLJU_c34940 or CLJU_c42160

7. (3R)-3-Hydroxypalmitoyl-[acyl-carrier-protein] hydro-lyase, EC 2.3.1.85, 2.3.1.86, 4.2.1.59, 4.2.1.61
   H2O + trans-Hexadec-2-enoyl-[acp] ⇌ (3R)-3-Hydroxypalmitoyl-[acyl-carrier protein]  (intracellular)
   Genes: CLJU_c42130

8. (3R)-3-Hydroxytetradecanoyl-[acyl-carrier-protein]:NADP+ oxidoreductase, EC 1.1.1.100, 2.3.1.85, 2.3.1.86
   H(+) + 3-Oxotetradecanoyl-[acp] + NADPH ⇌ (3R)-3-Hydroxytetradecanoyl-[acyl-carrier protein] + NADP(+)  (intracellular)
   Genes: CLJU_c29220 or CLJU_c34940 or CLJU_c42160

9. (3R)-3-Hydroxypalmitoyl-[acyl-carrier-protein] hydro-lyase, EC 2.3.1.85, 2.3.1.86, 4.2.1.59, 4.2.1.61
   H2O + trans-Tetradec-2-enoyl-[acp] ⇌ (3R)-3-Hydroxytetradecanoyl-[acyl-carrier protein]  (intracellular)
   Genes: CLJU_c42130

10. (3R)-3-Hydroxydodecanoyl-[acyl-carrier-protein]:NADP+ oxidoreductase, EC 1.1.1.100, 2.3.1.85, 2.3.1.86
   H(+) + 3-Oxododecanoyl-[acp] + NADPH ⇌ (R)-3-Hydroxydodecanoyl-[acp] + NADP(+)  (intracellular)
   Genes: CLJU_c29220 or CLJU_c34940 or CLJU_c42160

11. (3R)-3-Hydroxybutanoyl-[acyl-carrier-protein] hydro-lyase, EC 2.3.1.85, 2.3.1.86, 4.2.1.58, 4.2.1.59, 4.2.1.60, 4.2.1.61
   H2O + trans-Dodec-2-enoyl-[acp] ⇌ (R)-3-Hydroxydodecanoyl-[acp]  (intracellular)
   Genes: CLJU_c42130

12. (3R)-3-Hydroxydecanoyl-[acyl-carrier-protein]:NADP+ oxidoreductase, EC 1.1.1.100, 2.3.1.85, 2.3.1.86
   H(+) + 3-Oxodecanoyl-[acp] + NADPH ⇌ (3R)-3-Hydroxydecanoyl-[acyl-carrier protein] + NADP(+)  (intracellular)
   Genes: CLJU_c29220 or CLJU_c34940 or CLJU_c42160

13. (3R)-3-Hydroxybutanoyl-[acyl-carrier-protein] hydro-lyase, EC 2.3.1.85, 2.3.1.86, 4.2.1.58, 4.2.1.59, 4.2.1.60, 4.2.1.61
   H2O + trans-Dec-2-enoyl-[acp] ⇌ (3R)-3-Hydroxydecanoyl-[acyl-carrier protein]  (intracellular)
   Genes: CLJU_c42130

14. (3R)-3-Hydroxyoctanoyl-[acyl-carrier-protein]:NADP+ oxidoreductase, EC 1.1.1.100, 2.3.1.85, 2.3.1.86
   H(+) + 3-Oxooctanoyl-[acp] + NADPH ⇌ (3R)-3-Hydroxyoctanoyl-[acyl-carrier protein] + NADP(+)  (intracellular)
   Genes: CLJU_c29220 or CLJU_c34940 or CLJU_c42160

15. (3R)-3-Hydroxybutanoyl-[acyl-carrier-protein] hydro-lyase, EC 2.3.1.85, 2.3.1.86, 4.2.1.58, 4.2.1.59, 4.2.1.61
   H2O + trans-Oct-2-enoyl-[acp] ⇌ (3R)-3-Hydroxyoctanoyl-[acyl-carrier protein]  (intracellular)
   Genes: CLJU_c42130

16. (3R)-3-Hydroxyhexanoyl-[acyl-carrier-protein]:NADP+ oxidoreductase, EC 1.1.1.100, 2.3.1.85, 2.3.1.86
   H(+) + 3-Oxohexanoyl-[acp] + NADPH ⇌ (R)-3-Hydroxyhexanoyl-[acp] + NADP(+)  (intracellular)
   Genes: CLJU_c29220 or CLJU_c34940 or CLJU_c42160

17. (3R)-3-Hydroxybutanoyl-[acyl-carrier-protein] hydro-lyase, EC 2.3.1.85, 2.3.1.86, 4.2.1.58, 4.2.1.59
   H2O + trans-Hex-2-enoyl-[acp] ⇌ (R)-3-Hydroxyhexanoyl-[acp]  (intracellular)
   Genes: CLJU_c42130

18. (3R)-3-Hydroxybutanoyl-[acyl-carrier protein]:NADP+ oxidoreductase, EC 1.1.1.100, 2.3.1.85, 2.3.1.86
   H(+) + acetoacetyl-[acyl-carrier protein] + NADPH ⇌ NADP(+) + (3R)-3-Hydroxybutanoyl-[acyl-carrier protein]  (intracellular)
   Genes: CLJU_c29220 or CLJU_c34940 or CLJU_c42160

19. (3R)-3-Hydroxybutanoyl-[acyl-carrier-protein] hydro-lyase, EC 4.2.1.58, 4.2.1.59
   H2O + But-2-enoyl-[acyl-carrier protein] ⇌ (3R)-3-Hydroxybutanoyl-[acyl-carrier protein]  (intracellular)
   Genes: CLJU_c42130

20. Tetradecanoyl-[acyl-carrier protein]:malonyl-CoA C-acyltransferase(decarboxylating, oxoacyl- and enoyl-reducing and thioester-hydrolysing), EC 1.3.1.10, 2.3.1.85
   H(+) + trans-Tetradec-2-enoyl-[acp] + NADPH ⇌ NADP(+) + myristoyl-[acyl-carrier protein]  (intracellular)
   Genes: CLJU_c42180

21. Tetradecanoyl-[acyl-carrier protein]:malonyl-CoA C-acyltransferase(decarboxylating, oxoacyl- and enoyl-reducing), EC 1.3.1.9, 2.3.1.86
   H(+) + NADH(2-) + trans-Tetradec-2-enoyl-[acp] ⇌ myristoyl-[acyl-carrier protein] + NAD(+)  (intracellular)
   Genes: CLJU_c42180

22. Tetradecanoyl-[acyl-carrier protein]:malonyl-[acyl-carrier-protein] C-acyltransferase (decarboxylating), EC 2.3.1.179, 2.3.1.180, 2.3.1.41, 2.3.1.85, 2.3.1.86
   CO(2) + 3-oxopalmitoyl-[acyl-carrier protein] + holo-[acyl-carrier protein] ⇌ carboxyacetyl-[acyl-carrier protein] + myristoyl-[acyl-carrier protein]  (intracellular)
   Genes: CLJU_c42150

23. Acyl-[acyl-carrier-protein]:malonyl-[acyl-carrier-protein] C-acyltransferase (decarboxylating), EC 2.3.1.179, 2.3.1.180, 2.3.1.41, 2.3.1.85, 2.3.1.86
   acetyl-[acyl-carrier protein] + carboxyacetyl-[acyl-carrier protein] ⇌ acetoacetyl-[acyl-carrier protein] + CO(2) + holo-[acyl-carrier protein]  (intracellular)
   Genes: CLJU_c42190 or CLJU_c42150

24. acetyl-CoA:[acyl-carrier-protein] S-acetyltransferase, EC 2.3.1.179, 2.3.1.180, 2.3.1.38, 2.3.1.41, 2.3.1.85, 2.3.1.86
   CoA + acetyl-[acyl-carrier protein] ⇌ acetyl-CoA(4-) + holo-[acyl-carrier protein]  (intracellular)
   Genes: CLJU_c42190

25. dodecanoyl-[acyl-carrier-protein]:malonyl-[acyl-carrier-protein] C-acyltransferase (decarboxylating), EC 2.3.1.179, 2.3.1.180, 2.3.1.41, 2.3.1.85, 2.3.1.86
   CO(2) + 3-Oxotetradecanoyl-[acp] + holo-[acyl-carrier protein] ⇌ carboxyacetyl-[acyl-carrier protein] + a dodecanoyl-[acp]  (intracellular)
   Genes: CLJU_c42150

26. Dodecanoyl-[acyl-carrier protein]:malonyl-CoA C-acyltransferase(decarboxylating, oxoacyl- and enoyl-reducing), EC 1.3.1.9, 2.3.1.86
   H(+) + NADH(2-) + trans-Dodec-2-enoyl-[acp] ⇌ a dodecanoyl-[acp] + NAD(+)  (intracellular)
   Genes: CLJU_c42180

27. Dodecanoyl-[acyl-carrier protein]: malonyl-CoA C-acyltransferase(decarboxylating, oxoacyl- and enoyl-reducing and thioester-hydrolysing), EC 1.3.1.10, 2.3.1.85
   H(+) + trans-Dodec-2-enoyl-[acp] + NADPH ⇌ NADP(+) + a dodecanoyl-[acp]  (intracellular)
   Genes: CLJU_c42180

28. Dodecanoyl-[acyl-carrier-protein] hydrolase, EC 3.1.2.14, 3.1.2.21
   H2O + a dodecanoyl-[acp] ⇌ H(+) + laurate + holo-[acyl-carrier protein]  (intracellular)

29. Decanoyl-[acyl-carrier protein]:malonyl-[acyl-carrier-protein] C-acyltransferase (decarboxylating), EC 2.3.1.179, 2.3.1.180, 2.3.1.41, 2.3.1.85, 2.3.1.86
   CO(2) + 3-Oxododecanoyl-[acp] + holo-[acyl-carrier protein] ⇌ decanoyl-[acyl-carrier protein] + carboxyacetyl-[acyl-carrier protein]  (intracellular)
   Genes: CLJU_c42150

30. Decanoyl-[acyl-carrier protein]:malonyl-CoA C-acyltransferase(decarboxylating, oxoacyl- and enoyl-reducing), EC 1.3.1.9, 2.3.1.86
   H(+) + NADH(2-) + trans-Dec-2-enoyl-[acp] ⇌ decanoyl-[acyl-carrier protein] + NAD(+)  (intracellular)
   Genes: CLJU_c42180

31. Decanoyl-[acyl-carrier protein]:malonyl-CoA C-acyltransferase(decarboxylating, oxoacyl- and enoyl-reducing and thioester-hydrolysing), EC 1.3.1.10, 2.3.1.85
   H(+) + trans-Dec-2-enoyl-[acp] + NADPH ⇌ decanoyl-[acyl-carrier protein] + NADP(+)  (intracellular)
   Genes: CLJU_c42180

32. Octanoyl-[acyl-carrier protein]:malonyl-CoA C-acyltransferase(decarboxylating, oxoacyl- and enoyl-reducing and thioester-hydrolysing), EC 1.3.1.10, 2.3.1.85
   H(+) + trans-Oct-2-enoyl-[acp] + NADPH ⇌ NADP(+) + octanoyl-[acyl-carrier protein]  (intracellular)
   Genes: CLJU_c42180

33. Hexanoyl-[acyl-carrier protein]:oxoacyl- and enoyl-reducing and thioester-hydrolysing), EC 1.3.1.10, 2.3.1.85
   H(+) + trans-Hex-2-enoyl-[acp] + NADPH ⇌ Hexanoyl-[acp] + NADP(+)  (intracellular)
   Genes: CLJU_c42180

34. Hexanoyl-[acyl-carrier protein]:malonyl-CoA C-acyltransferase(decarboxylating, oxoacyl- and enoyl-reducing), EC 1.3.1.9, 2.3.1.86
   H(+) + NADH(2-) + trans-Hex-2-enoyl-[acp] ⇌ Hexanoyl-[acp] + NAD(+)  (intracellular)
   Genes: CLJU_c42180

35. hexanoyl-[acyl-carrier protein]:malonyl-[acyl-carrier-protein] C-acyltransferase (decarboxylating), EC 2.3.1.179, 2.3.1.180, 2.3.1.41, 2.3.1.85, 2.3.1.86
   CO(2) + 3-Oxooctanoyl-[acp] + holo-[acyl-carrier protein] ⇌ carboxyacetyl-[acyl-carrier protein] + Hexanoyl-[acp]  (intracellular)
   Genes: CLJU_c42150

36. Octanoyl-[acyl-carrier protein]:malonyl-[acyl-carrier-protein] C-acyltransferase (decarboxylating), EC 2.3.1.179, 2.3.1.180, 2.3.1.41, 2.3.1.85, 2.3.1.86
   CO(2) + 3-Oxodecanoyl-[acp] + holo-[acyl-carrier protein] ⇌ carboxyacetyl-[acyl-carrier protein] + octanoyl-[acyl-carrier protein]  (intracellular)
   Genes: CLJU_c42150

37. butyryl-[acyl-carrier protein]:malonyl-[acyl-carrier-protein] C-acyltransferase (decarboxylating), EC 2.3.1.179, 2.3.1.180, 2.3.1.41, 2.3.1.85, 2.3.1.86
   CO(2) + 3-Oxohexanoyl-[acp] + holo-[acyl-carrier protein] ⇌ carboxyacetyl-[acyl-carrier protein] + Butyryl-[acp]  (intracellular)
   Genes: CLJU_c42150

38. Butyryl-[acyl-carrier protein]:malonyl-CoA C-acyltransferase(decarboxylating, oxoacyl- and enoyl-reducing), EC 1.3.1.9, 2.3.1.86
   H(+) + NADH(2-) + But-2-enoyl-[acyl-carrier protein] ⇌ Butyryl-[acp] + NAD(+)  (intracellular)
   Genes: CLJU_c42180

39. Butyryl-[acyl-carrier protein]:malonyl-CoA C-acyltransferase(decarboxylating, oxoacyl- and enoyl-reducing and thioester-hydrolysing), EC 1.3.1.10
   H(+) + But-2-enoyl-[acyl-carrier protein] + NADPH ⇌ Butyryl-[acp] + NADP(+)  (intracellular)
   Genes: CLJU_c42180

40. Octanoyl-[acyl-carrier protein]:malonyl-CoA C-acyltransferase(decarboxylating, oxoacyl- and enoyl-reducing), EC 1.3.1.9, 2.3.1.86
   H(+) + NADH(2-) + trans-Oct-2-enoyl-[acp] ⇌ NAD(+) + octanoyl-[acyl-carrier protein]  (intracellular)
   Genes: CLJU_c42180

41. R07765, EC 1.3.1.93
   H(+) + NADH(2-) + (2E)-Octadecenoyl-[acp] ⇌ Octadecanoyl-[acyl-carrier protein] + NAD(+)  (intracellular)
   Genes: CLJU_c42180

42. Malonyl-CoA:[acyl-carrier-protein] S-malonyltransferase, EC 2.3.1.0, 2.3.1.39, 2.3.1.85, 2.3.1.86
   CoA + carboxyacetyl-[acyl-carrier protein] ⇌ malonyl-CoA(5-) + holo-[acyl-carrier protein]  (intracellular)
   Genes: CLJU_c42170

43. Acetyl-CoA:carbon-dioxide ligase (ADP-forming), EC 6.4.1.2
   H(+) + malonyl-CoA(5-) + ADP + phosphate ⇌ acetyl-CoA(4-) + ATP + bicarbonate  (intracellular)
   Genes: CLJU_c42100 or CLJU_c42110 or CLJU_c42120 or CLJU_c42140